Organism: Glycine max
Source: MapMan bin assignment (MapMan store resource 533)

CYCLIN regulatory protein activities (100):
- LOC100799951 (putative cyclin-D6-1-like)
- glyma.03g124000
- LOC100781193 (cyclin-D1-1)
- LOC100819848 (G2/mitotic-specific cyclin-2)
- LOC100807175 (cyclin-D3-3)
- LOC100793657 (cyclin-A2-4)
- LOC100800023 (cyclin-H1-1)
- LOC100527137 (cyclin-U1-1-like)
- LOC100305525 (cyclin-U2-1-like)
- glyma.03g069200
- LOC100818190 (cyclin-D1-1)
- LOC100805926 (cyclin-P3-1)
- LOC100799763 (putative cyclin-D6-1)
- LOC100805075 (cyclin-D3-2)
- LOC100798140 (cyclin-D5-1)
- glyma.16g081700
- LOC100812029 (cyclin-B2-3-like)
- LOC100798728 (cyclin-D5-1)
- LOC100791691 (putative cyclin-A3-1)
- LOC100798068 (G2/mitotic-specific cyclin-1-like)
- LOC100808850 (putative cyclin-B3-1)
- glyma.u014600
- LOC100776423 (cyclin-J18)
- CYCB1;2 (G2/mitotic-specific cyclin S13-7)
- LOC100802683 (cyclin-D3-2)
- CYCA1;1 (mitotic cyclin a2-type)
- LOC100787417 (putative cyclin-A3-1)
- LOC100811122 (cyclin-D3-1)
- LOC100798216 (cyclin-A1-4)
- LOC100820383 (cyclin-L1-1-like)
- LOC100782569 (cyclin-D3-1)
- LOC100785030 (cyclin-D3-2)
- LOC100804706 (cyclin-U1-1)
- LOC100783668 (cyclin-P3-1)
- CYCB1;3 (mitotic cyclin b1-type)
- LOC100779889 (G2/mitotic-specific cyclin-1)
- LOC547740 (cyclin d3)
- CYCA2;1 (mitotic cyclin a2-type)
- LOC100799985 (putative cyclin-D6-1)
- LOC100775224 (cyclin-D1-1)
- glyma.03g123600
- LOC100806451 (cyclin-U4-1)
- LOC100810215 (cyclin-P3-1)
- LOC100801274 (G2/mitotic-specific cyclin S13-7)
- LOC100798996 (cyclin-D4-1)
- LOC100780266 (cyclin-D5-1)
- LOC100803349 (cyclin-T1-3)
- LOC100783875 (putative cyclin-D6-1)
- glyma.02g177700
- LOC100777132 (cyclin-A2-2)
- LOC100802312 (cyclin-T1-3)
- glyma.20g234800
- LOC100791516 (cyclin-T1-3)
- LOC100820404 (putative cyclin-D6-1)
- glyma.20g000900
- LOC100811659 (putative cyclin-D6-1)
- LOC100782957 (cyclin-T1-3)
- LOC100789141 (G2/mitotic-specific cyclin S13-7)
- LOC100799323 (cyclin-D1-1)
- LOC100808000 (cyclin-D5-1)
- LOC100801988 (putative cyclin-A3-1)
- LOC100792420 (putative cyclin-D7-1)
- LOC100776007 (putative cyclin-A3-1)
- LOC100800570 (cyclin-D2-1)
- LOC100783282 (cyclin-T1-3)
- LOC100305689 (cyclin box fold protein binding domain-containing protein)
- LOC100792867 (cyclin-D4-1)
- LOC100779104 (cyclin-D4-1)
- glyma.06g044000
- LOC100786875 (putative cyclin-A3-1)
- LOC100794854 (cyclin-U4-1)
- LOC100776178 (cyclin-D4-1)
- LOC100780369 (cyclin-D1-1)
- LOC100812468 (cyclin-U4-1)
- LOC100815690 (cyclin-L1-1)
- LOC100800367 (protein IN CHLOROPLAST ATPASE BIOGENESIS, chloroplastic)
- LOC100809304 (protein IN CHLOROPLAST ATPASE BIOGENESIS, chloroplastic)
- LOC100794010 (cyclin-D4-1)
- LOC100817658 (cyclin-SDS)
- LOC100780279 (cyclin-T1-3)
- LOC100778578 (cyclin-D1-1)
- LOC100804102 (cyclin-D3-1-like)
- LOC100789757 (cyclin-A2-4)
- LOC100812660 (cyclin-D4-1)
- LOC100807750 (cyclin-A2-2)
- LOC100784345 (cyclin-C1-2)
- LOC100775375 (cyclin-U2-1)
- LOC100797811 (cyclin family protein)
- LOC100816019 (cyclin-C1-2)
- LOC100808446 (cyclin-T1-5)
- LOC100795892 (cyclin-D3-3)
- LOC547736 (cyclin-H1-1)
- LOC547739 (cyclin d2)
- LOC100803873 (cyclin-D4-2)
- LOC100527160 (cyclin-D4-1)
- LOC100793436 (putative cyclin-A3-1)
- LOC100789565 (cyclin-A1-1)
- LOC100805701 (cyclin-A2-2)
- LOC100789224 (cyclin-D3-1)
- LOC100776207 (cyclin-A1-1-like)

CYCLIN-dependent protein kinase complex (32):
LOC100813433, LOC100795971, LOC100786357, LOC100780860, LOC100805119, LOC100799839, glyma.07g100200, LOC100786340, LOC100808571, LOC100792524, LOC100801952, LOC100780359, LOC100789531, LOC548056, glyma.08g050900, LOC100793729, LOC547737, LOC100127418, LOC100794990, LOC100814263, LOC100812800, LOC100788840, LOC100802698, LOC100795734, LOC100814438,
LOC100776564, LOC547738, LOC100795755, glyma.20g075700, LOC100807993, LOC100793565, LOC100782865

CYCLIN-dependent protein kinase inhibitor activities (40):
- glyma.02g182300
- glyma.02g248800
- glyma.03g138300
- glyma.07g133800
- glyma.11g191500
- glyma.12g082800
- glyma.13g102100
- glyma.13g335500
- glyma.14g067700
- glyma.15g036500
- glyma.15g038800
- glyma.15g168400
- glyma.17g057000
- glyma.18g177800
- glyma.19g141300
- LOC100306496 (uncharacterized LOC100306496)
- LOC100527492 (uncharacterized LOC100527492)
- LOC100781000 (cyclin-dependent kinase inhibitor 4)
- LOC100782146 (cyclin-dependent kinase inhibitor 4)
- LOC100782379 (cyclin-dependent kinase inhibitor 4)
- LOC100785545 (uncharacterized LOC100785545)
- LOC100785771 (uncharacterized LOC100785771)
- LOC100787501 (cyclin-dependent protein kinase inhibitor SMR6)
- LOC100790537 (cyclin-dependent protein kinase inhibitor SMR6)
- LOC100793468 (cyclin-dependent protein kinase inhibitor SMR11)
- LOC100799997 (cyclin-dependent protein kinase inhibitor SMR6)
- LOC100801316 (cyclin-dependent protein kinase inhibitor SMR6)
- LOC100802380 (uncharacterized LOC100802380)
- LOC100803779 (cyclin-dependent protein kinase inhibitor SMR6)
- LOC100804534 (cyclin-dependent protein kinase inhibitor SMR1)
- LOC100806243 (uncharacterized LOC100806243)
- LOC100817219 (cyclin-dependent kinase inhibitor 7)
- LOC100820224 (cyclin-dependent protein kinase inhibitor SMR6)
- LOC102663550 (cyclin-dependent protein kinase inhibitor SMR9)
- LOC102664626 (cyclin-dependent protein kinase inhibitor SMR9)
- LOC102665011 (cyclin-dependent protein kinase inhibitor SMR12)
- LOC547743 (cyclin-dependent kinase inhibitor 1-1)
- LOC547744 (cyclin-dependent kinase inhibitor 7)
- LOC547962 (cyclin-dependent kinase inhibitor 7)
- LOC548057 (cyclin-dependent kinase inhibitor 1-2)

Key regulatory protein (3):
- LOC100777429 (retinoblastoma-related protein 1)
- LOC100777805 (retinoblastoma-related protein 1)
- LOC100779266 (retinoblastoma-related protein 1)

Regulatory checkpoint kinase (2):
- LOC100784055 (wee1-like protein kinase)
- LOC547742 (wee1)

Regulatory protein (4):
LOC100815170, LOC100792669, LOC100819793, LOC100811082

Regulatory helicase (1):
- LOC100792904 (regulator of telomere elongation helicase 1 homolog)

Mobile transcription factor (4):
- LOC100786044 (transcription factor MYB3R-1)
- LOC100803634 (transcription factor MYB3R-1)
- LOC100811335 (transcription factor MYB3R-1)
- LOC100794559 (transcription factor MYB3R-1)

MuvB/DREAM regulatory complexes (25):
LOC100812368 LOC100789533 LOC100781272 LOC100812944 LOC100800599 LOC100797301 LOC100803861 LOC100798342 LOC100781646 LOC100816217 LOC100802245 glyma.16g097500 LOC100777327 LOC100777698 LOC100811517 LOC100797603 LOC100811650 LOC100777407 LOC100819817 LOC100811459 LOC100811762 LOC100809283 LOC100818116 LOC100786353 glyma.12g156700

MapMan bin: Cell division > cell cycle organisation > cell cycle control
Identifier: 13.2.1
Parent bin: Cell division > cell cycle organisation
Child terms with annotated genes: Cell division > cell cycle organisation > cell cycle control > CYCLIN regulatory protein activities (100); Cell division > cell cycle organisation > cell cycle control > CYCLIN-dependent protein kinase complex (32); Cell division > cell cycle organisation > cell cycle control > CYCLIN-dependent protein kinase inhibitor activities (40); Cell division > cell cycle organisation > cell cycle control > key regulatory protein (RBR) (3); Cell division > cell cycle organisation > cell cycle control > regulatory checkpoint kinase (WEE1) (2); Cell division > cell cycle organisation > cell cycle control > regulatory protein (FBL17) (4); Cell division > cell cycle organisation > cell cycle control > regulatory helicase (RTEL) (1); Cell division > cell cycle organisation > cell cycle control > mobile transcription factor (MYB3R1/R4) (4); Cell division > cell cycle organisation > cell cycle control > MuvB/DREAM regulatory complexes (25)
